# Cysteine and methionine metabolism - Burkholderia ambifaria AMMD
KEGG pathway bam00270
Organism: Burkholderia ambifaria AMMD (Prokaryotes > Bacteria > Betaproteobacteria > Burkholderia)
Projected from a reference pathway through KEGG orthologs, so not all of it need apply to this organism.
Class: Metabolism > Amino acid metabolism

Cysteine and methionine are sulfur-containing amino acids. Cysteine is synthesized from serine through different pathways in different organism groups. In bacteria and plants, cysteine is converted from serine (via acetylserine) by transfer of hydrogen sulfide. In animals, methionine-derived homocysteine is used as sulfur source and its condensation product with serine (cystathionine) is converted to cysteine. Cysteine is metabolized to pyruvate in multiple routes. Methionine is an essential amino acid, which animals cannot synthesize. In bacteria and plants, methionine is synthesized from aspartate. S-Adenosylmethionine (SAM), synthesized from methionine and ATP, is a methyl group donor in many important transfer reactions including DNA methylation for regulation of gene expression. SAM may also be used to regenerate methionine in the methionine salvage pathway.

## Cysteine biosynthesis, serine => cysteine (module M00021, complete in this genome)
Step 1: L-Serine <=> O-Acetyl-L-serine. L-Serine + Acetyl-CoA <=> O-Acetyl-L-serine + CoA (R00586, EC 2.3.1.30). Catalysed by serine O-acetyltransferase: Bamb_2118, Bamb_5012.
Step 2: O-Acetyl-L-serine + Hydrogen sulfide => L-Cysteine. O-Acetyl-L-serine + Hydrogen sulfide <=> L-Cysteine + Acetate (R00897, EC 2.5.1.47). Catalysed by cysteine synthase: Bamb_6440.

## Methionine biosynthesis, aspartate => homoserine => methionine (module M00017, partly present)
Step 1: L-Aspartate => 4-Phospho-L-aspartate. ATP + L-Aspartate <=> ADP + 4-Phospho-L-aspartate (R00480, EC 2.7.2.4). Catalysed by aspartate kinase: Bamb_2109.
Step 2: 4-Phospho-L-aspartate => L-Aspartate 4-semialdehyde. L-Aspartate 4-semialdehyde + Orthophosphate + NADP+ <=> 4-Phospho-L-aspartate + NADPH + H+ (R02291, EC 1.2.1.11). Catalysed by aspartate-semialdehyde dehydrogenase: Bamb_3344.
Step 3: L-Aspartate 4-semialdehyde <=> L-Homoserine. L-Homoserine + NAD+ <=> L-Aspartate 4-semialdehyde + NADH + H+ (R01773, EC 1.1.1.3). Catalysed by homoserine dehydrogenase: Bamb_1792, Bamb_4289. Alternatively: L-Homoserine + NADP+ <=> L-Aspartate 4-semialdehyde + NADPH + H+ (R01775, EC 1.1.1.3). Catalysed by homoserine dehydrogenase: Bamb_1792, Bamb_4289.
Step 4: L-Homoserine <=> O-Succinyl-L-homoserine. Succinyl-CoA + L-Homoserine <=> CoA + O-Succinyl-L-homoserine (R01777, EC 2.3.1.46). Catalysed by homoserine O-acetyltransferase/O-succinyltransferase: Bamb_3154.
Step 5: O-Succinyl-L-homoserine => L-Cystathionine. Reaction R03260. No gene is listed for this step.
Step 6: From the product of step 3: L-Homoserine => O-Phospho-L-homoserine. Reaction R01771. No gene is listed for this step.
Step 7: O-Phospho-L-homoserine => L-Cystathionine. Reaction R13363. No gene is listed for this step.
Step 8: L-Cystathionine => L-Homocysteine. L-Cystathionine + H2O <=> L-Homocysteine + Ammonia + Pyruvate (R01286, EC 4.4.1.13). Catalysed by cysteine-S-conjugate beta-lyase: Bamb_1719, Bamb_4251, Bamb_5045.
Step 9: L-Homocysteine => L-Methionine. 5-Methyltetrahydrofolate + L-Homocysteine <=> Tetrahydrofolate + L-Methionine (R00946, EC 2.1.1.13). Catalysed by 5-methyltetrahydrofolate--homocysteine methyltransferase: Bamb_2965, Bamb_2966. Alternatively: 5-Methyltetrahydropteroyltri-L-glutamate + L-Homocysteine <=> Tetrahydropteroyltri-L-glutamate + L-Methionine (R04405, EC 2.1.1.14). Catalysed by 5-methyltetrahydropteroyltriglutamate--homocysteine methyltransferase: Bamb_4646.

## Methionine degradation (module M00035, partly present)
Step 1: L-Methionine => S-Adenosyl-L-methionine. Orthophosphate + Diphosphate + S-Adenosyl-L-methionine <=> ATP + L-Methionine + H2O (R00177, EC 2.5.1.6). Catalysed by S-adenosylmethionine synthetase: Bamb_3129.
Step 2: S-Adenosyl-L-methionine => S-Adenosyl-L-homocysteine. Reaction R04858. No gene is listed for this step.
Step 3: S-Adenosyl-L-homocysteine => L-Homocysteine. S-Adenosyl-L-homocysteine + H2O <=> Adenosine + L-Homocysteine (R00192, EC 3.13.2.1). Catalysed by adenosylhomocysteinase: Bamb_0186.
Step 4: L-Serine + L-Homocysteine => L-Cystathionine. Reaction R01290. No gene is listed for this step.

## Further reactions
* S-Adenosyl-L-methionine => S-Adenosylmethioninamine. S-Adenosyl-L-methionine + H+ <=> S-Adenosylmethioninamine + CO2 (R00178, EC 4.1.1.50). Catalysed by S-adenosylmethionine decarboxylase: Bamb_4269.
* S-Adenosylmethioninamine => 5'-Methylthioadenosine. S-Adenosylmethioninamine + Putrescine <=> 5'-Methylthioadenosine + Spermidine (R01920, EC 2.5.1.16). Catalysed by spermidine synthase: Bamb_0537, Bamb_4273, Bamb_6553.
* 5'-Methylthioadenosine => 5-Methylthio-D-ribose. 5'-Methylthioadenosine + H2O <=> Adenine + 5-Methylthio-D-ribose (R01401, EC 3.2.2.9). Catalysed by adenosylhomocysteine nucleosidase: Bamb_1323.
* 5'-Methylthioadenosine => S-Methyl-5-thio-D-ribose 1-phosphate. 5'-Methylthioadenosine + Orthophosphate <=> Adenine + S-Methyl-5-thio-D-ribose 1-phosphate (R01402, EC 2.4.2.28). Catalysed by purine-nucleoside/S-methyl-5'-thioadenosine phosphorylase / adenosine deaminase: Bamb_1730.
* 4-Methylthio-2-oxobutanoic acid => L-Methionine. 4-Methylthio-2-oxobutanoic acid + L-Glutamate <=> L-Methionine + 2-Oxoglutarate (R07396, EC 2.6.1.57). Catalysed by aromatic-amino-acid transaminase: Bamb_2249, Bamb_3759.
* S-Adenosyl-L-homocysteine => S-Ribosyl-L-homocysteine. S-Adenosyl-L-homocysteine + H2O <=> S-Ribosyl-L-homocysteine + Adenine (R00194, EC 3.2.2.9). Catalysed by adenosylhomocysteine nucleosidase: Bamb_1323.
* Methanethiol => L-Methionine. O-Acetyl-L-homoserine + Methanethiol <=> L-Methionine + Acetate (R00651, EC 2.5.1.49). Catalysed by O-acetylhomoserine (thiol)-lyase: Bamb_5428, Bamb_6437.
* S-Adenosyl-L-methionine => N-Acyl-L-homoserine lactone + 5'-Methylthioadenosine. Acyl-[acyl-carrier protein] + S-Adenosyl-L-methionine <=> Acyl-carrier protein + 5'-Methylthioadenosine + N-Acyl-L-homoserine lactone (R08940, EC 2.3.1.184). Catalysed by acyl homoserine lactone synthase: Bamb_4118, Bamb_6053.
* L-Homoserine => O-Acetyl-L-homoserine. Acetyl-CoA + L-Homoserine <=> CoA + O-Acetyl-L-homoserine (R01776, EC 2.3.1.31). Catalysed by homoserine O-acetyltransferase/O-succinyltransferase: Bamb_3154.
* O-Acetyl-L-homoserine => L-Homocysteine. O-Acetyl-L-homoserine + Hydrogen sulfide <=> L-Homocysteine + Acetate (R01287, EC 2.5.1.49). Catalysed by O-acetylhomoserine (thiol)-lyase: Bamb_5428, Bamb_6437.
* O-Acetyl-L-homoserine => L-Homocysteine. O-Acetyl-L-homoserine + Thiosulfate + Thioredoxin + H+ <=> L-Homocysteine + Sulfite + Thioredoxin disulfide + Acetate (R02026). Catalysed by O-acetylhomoserine (thiol)-lyase: Bamb_5428, Bamb_6437.
* 2-Oxobutanoate <=> (S)-2-Aminobutanoate. (S)-2-Aminobutanoate + 2-Oxoglutarate <=> 2-Oxobutanoate + L-Glutamate (R10991, EC 2.6.1.42). Catalysed by branched-chain amino acid aminotransferase: Bamb_2678, Bamb_6410, Bamb_6433.
* (S)-2-Aminobutanoate => gamma-L-Glutamyl-L-2-aminobutyrate. ATP + L-Glutamate + (S)-2-Aminobutanoate <=> ADP + Orthophosphate + gamma-L-Glutamyl-L-2-aminobutyrate (R10993, EC 6.3.2.2). Catalysed by glutamate---cysteine ligase: Bamb_2919, Bamb_3202.
* O-Succinyl-L-homoserine => L-Homocysteine. O-Succinyl-L-homoserine + Hydrogen sulfide <=> L-Homocysteine + Succinate (R01288, EC 2.5.1.-). Catalysed by O-succinylhomoserine sulfhydrylase: Bamb_3356.
* L-Cysteine <=> Pyruvate. L-Cysteine + H2O <=> Hydrogen sulfide + Pyruvate + Ammonia (R00782, EC 4.4.1.13). Catalysed by cysteine-S-conjugate beta-lyase: Bamb_1719, Bamb_4251, Bamb_5045.
* Mercaptopyruvate => Pyruvate. Mercaptopyruvate + Thioredoxin <=> Hydrogen sulfide + Pyruvate + Thioredoxin disulfide (R03105, EC 2.8.1.2). Catalysed by thiosulfate/3-mercaptopyruvate sulfurtransferase: Bamb_3246.
* L-Cysteine <=> D-Cysteine (R00903, EC 5.1.1.10). Catalysed by amino-acid racemase: Bamb_2180.
* L-Cystine => Thiocysteine. L-Cystine + H2O <=> Pyruvate + Ammonia + Thiocysteine (R02408, EC 4.4.1.13). Catalysed by cysteine-S-conjugate beta-lyase: Bamb_1719, Bamb_4251, Bamb_5045.
* L-Serine => Dehydroalanine. L-Serine <=> Dehydroalanine + H2O (R00590, EC 4.3.1.17). Catalysed by L-serine dehydratase: Bamb_0129, Bamb_4547; L-serine/L-threonine ammonia-lyase: Bamb_1136.
* O-Phospho-L-serine <=> 3-Phosphonooxypyruvate. O-Phospho-L-serine + 2-Oxoglutarate <=> 3-Phosphonooxypyruvate + L-Glutamate (R04173, EC 2.6.1.52). Catalysed by phosphoserine aminotransferase: Bamb_0918.
* 3-Phosphonooxypyruvate <=> 3-Phospho-D-glycerate. 3-Phospho-D-glycerate + NAD+ <=> 3-Phosphonooxypyruvate + NADH + H+ (R01513, EC 1.1.1.95). Catalysed by D-3-phosphoglycerate dehydrogenase / 2-oxoglutarate reductase: Bamb_3187.
* O-Phospho-L-serine => L-Cysteine. O-Phospho-L-serine + Hydrogen sulfide <=> L-Cysteine + Orthophosphate (R07274, EC 2.5.1.47). Catalysed by cysteine synthase: Bamb_6440.
* 1-Aminocyclopropane-1-carboxylate => 2-Oxobutanoate. 1-Aminocyclopropane-1-carboxylate + H2O <=> 2-Oxobutanoate + Ammonia (R00997, EC 3.5.99.7). Catalysed by 1-aminocyclopropane-1-carboxylate deaminase: Bamb_5155.
* O-Acetyl-L-serine => S-Sulfo-L-cysteine. O-Acetyl-L-serine + Thiosulfate <=> S-Sulfo-L-cysteine + Acetate (R03132, EC 2.5.1.144). Catalysed by S-sulfo-L-cysteine synthase (O-acetyl-L-serine-dependent): Bamb_0931.
* L-Methionine S-oxide => L-Methionine. L-Methionine + Thioredoxin disulfide + H2O <=> L-Methionine S-oxide + Thioredoxin (R02025, EC 1.8.4.14). Catalysed by L-methionine (R)-S-oxide reductase: Bamb_1028.
* (2R)-3-Sulfolactate <=> 3-Sulfopyruvate. (2R)-3-Sulfolactate + NAD+ <=> 3-Sulfopyruvate + NADH + H+ (R07136, EC 1.1.1.37). Catalysed by malate dehydrogenase: Bamb_3309.

## Modules complete in this genome
* Cysteine biosynthesis, serine => cysteine (M00021)
